Organism: Rhodocyclus tenuis. Proteins placed by automatic annotation (unreviewed entries).

Sub-pathway: isocitrate from oxaloacetate
Step 1 of 2: citrate synthase (unknown stereospecificity) (EC 2.3.3.16); citrate (Si)-synthase (EC 2.3.3.1). Genes: GGD90_001378 (A0A840GEM9)
  oxaloacetate + acetyl-CoA + H2O = citrate + CoA + H(+) [RHEA:16845]
Step 1 of 2: citrate synthase (unknown stereospecificity) (EC 2.3.3.16); citrate (Si)-synthase (EC 2.3.3.1); 2-methylcitrate synthase (EC 2.3.3.5). Genes: GGD90_002092 (A0A840FZZ6)
  oxaloacetate + acetyl-CoA + H2O = citrate + CoA + H(+) [RHEA:16845]
  propanoyl-CoA + oxaloacetate + H2O = (2S,3S)-2-methylcitrate + CoA + H(+) [RHEA:23780]
Step 2 of 2: aconitate hydratase (EC 4.2.1.3). Genes: GGD90_001476 (A0A840G845)
  citrate = D-threo-isocitrate [RHEA:10336]
Step 2 of 2: aconitate hydratase (EC 4.2.1.3); 2-methylisocitrate dehydratase (EC 4.2.1.99). Genes: GGD90_002900 (A0A840GCZ9)
  citrate = D-threo-isocitrate [RHEA:10336]
  (2S,3R)-3-hydroxybutane-1,2,3-tricarboxylate = 2-methyl-cis-aconitate + H2O [RHEA:17941]

Sub-pathway: succinate from succinyl-CoA (ligase route)
Step 1 of 1: succinate--CoA ligase (ADP-forming) (EC 6.2.1.5); succinate--CoA ligase (GDP-forming) (EC 6.2.1.4). Genes: sucC (GGD90_001233, A0A840G7D5), sucD (GGD90_001232, A0A840GF66)
  succinate + ATP + CoA = succinyl-CoA + ADP + phosphate [RHEA:17661]
  GTP + succinate + CoA = succinyl-CoA + GDP + phosphate [RHEA:22120]

Sub-pathway: fumarate from succinate (eukaryal route)
Step 1 of 1: succinate dehydrogenase (EC 1.3.5.1). Genes: GGD90_001375 (A0A840GFK5)
  a quinone + succinate = fumarate + a quinol [RHEA:40523]

Sub-pathway: (S)-malate from fumarate
Step 1 of 1: fumarate hydratase (EC 4.2.1.2). Genes: fumC (GGD90_001475, A0A840GFV9)
  (S)-malate = fumarate + H2O [RHEA:12460]

Not placed at a step:
Other members. Genes: GGD90_001374 (A0A840G8H7)

Pathway: tricarboxylic acid cycle (carbohydrate metabolism) in Rhodocyclus tenuis.
